A KEGG organism pathway
Organism: Camelina sativa (false flax) (Eukaryotes > Plants > Eudicots > Mustard family)
The steps and any description are KEGG's general ones. This genome's genes are matched to them by orthology.

Reaction sequence 1 (genes listed for only part of it):
Step 1: L-Tryptophan => Tryptamine. L-Tryptophan <=> Tryptamine + CO2 (R00685, EC 4.1.1.105, 4.1.1.28). Catalysed by aromatic-L-amino-acid/L-tryptophan decarboxylase: 104701856, 104710884, 104747835, 104747838, 104750587, 104766799, 104766803.
Step 2: Tryptamine => Serotonin. Reaction R12659. No gene is listed for this step.
Step 3: Serotonin => N-Acetylserotonin. Acetyl-CoA + Serotonin <=> CoA + N-Acetylserotonin (R02911, EC 2.3.1.87). Catalysed by aralkylamine N-acetyltransferase: 104741233, 104741234, 104741802, 104756917, 104757576, 104776667, 104777238.
Step 4: N-Acetylserotonin => Melatonin. S-Adenosyl-L-methionine + N-Acetylserotonin <=> S-Adenosyl-L-homocysteine + Melatonin (R03130, EC 2.1.1.4). Catalysed by caffeic acid 3-O-methyltransferase / acetylserotonin O-methyltransferase / flavone 3'-O-methyltransferase: 104703789, 104717445, 104722135, 104725937, 104729294, 104730586, 104730602, 104752845, 104761441; acetylserotonin O-methyltransferase, plant: 104716617, 104721269, 104729695.

Further reactions:
- 5-Hydroxy-L-tryptophan => Serotonin. 5-Hydroxy-L-tryptophan <=> Serotonin + CO2 (R02701, EC 4.1.1.28). Catalysed by aromatic-L-amino-acid/L-tryptophan decarboxylase: 104701856, 104710884, 104747835, 104747838, 104750587, 104766799, 104766803.
- 3-Hydroxyanthranilate => Cinnavalininate. 2 3-Hydroxyanthranilate + 4 Oxygen <=> Cinnavalininate + 2 Superoxide + 2 Hydrogen peroxide + 2 H+ (R02670, EC 1.11.1.6). Catalysed by catalase: 104716627, 104721278, 104729703, 104740758, 104740759, 104756416, 104756417, 104776181, 104776182.
- Indole-3-acetate => 2-Oxoindole-3-acetate. Indole-3-acetate + 2-Oxoglutarate + Oxygen <=> 2-Oxoindole-3-acetate + Succinate + CO2 (R12501, EC 1.14.11.-). Catalysed by 2-oxoglutarate-dependent dioxygenase: 104740074, 104740075, 104755703, 104755705, 104772904, 104772913.
- Indole-3-acetaldehyde => Indole-3-acetate. Indole-3-acetaldehyde + NAD+ + H2O <=> Indole-3-acetate + NADH + H+ (R02678, EC 1.2.1.3). Catalysed by aldehyde dehydrogenase (NAD+): 104711276, 104716502, 104716719, 104721144, 104721379, 104721380, 104729556, 104729807, 104741078, 104742162, 104756741, 104756743, 104757945, 104776500, 104777561, 104780612, 104791009; aldehyde dehydrogenase family 7 member A1: 104742930, 104758760, 104778346.
- Indole-3-acetaldehyde => Indole-3-acetate. Indole-3-acetaldehyde + Oxygen + H2O <=> Indole-3-acetate + Hydrogen peroxide (R02681, EC 1.2.3.7). Catalysed by indole-3-acetaldehyde oxidase: 104706450, 104736175, 104770481, 104780236, 104790642; benzaldehyde dehydrogenase (NAD+) / indole-3-acetaldehyde oxidase: 104738981, 104762389.
- Indolepyruvate => Indole-3-acetate. Indolepyruvate + NADPH + H+ + Oxygen <=> Indole-3-acetate + NADP+ + H2O + CO2 (R10181, EC 1.14.13.168). Catalysed by indole-3-pyruvate monooxygenase: 104700128, 104705397, 104706887, 104716924, 104717321, 104719136, 104721575, 104721998, 104723876, 104725065, 104730018, 104730458, 104732463, 104735146, 104736590, 104738933, 104738984, 104742424, 104743435, 104754546, 104754599, 104758187, 104759333, 104760565, 104761814, 104769354, 104771046, 104771539, 104777806, 104778559, 104778809, 104786252, 104786573.
- Indolepyruvate => L-Tryptophan. L-Methionine + Indolepyruvate <=> 4-Methylthio-2-oxobutanoic acid + L-Tryptophan (R12055, EC 2.6.1.-). Catalysed by aromatic aminotransferase: 104703410, 104714344, 104752487.
- (Indol-3-yl)acetamide => Indole-3-acetate. (Indol-3-yl)acetamide + H2O <=> Indole-3-acetate + Ammonia (R03096, EC 3.5.1.4). Catalysed by amidase: 104716646, 104721299, 104729728, 104729729, 104739487, 104739489, 104755083, 104755086, 104767220, 104767244.
- Indole-3-acetaldehyde oxime => 3-Indoleacetonitrile. Indole-3-acetaldehyde oxime <=> 3-Indoleacetonitrile + H2O (R04093, EC 4.8.1.3). Catalysed by indoleacetaldoxime dehydratase: 104700401, 104700403, 104704341, 104704342, 104749803, 104749804, 104749806, 104786560, 104786562, 104786563.
- 3-Indoleacetonitrile => Indole-3-acetate. 3-Indoleacetonitrile + 2 H2O <=> Indole-3-acetate + Ammonia (R03093, EC 3.5.5.1). Catalysed by nitrilase: 104710891, 104710892, 104766496, 104773049, 104780280, 104780283, 104790687, 104790689.
- L-Tryptophan => Indolepyruvate. L-Tryptophan + Pyruvate <=> Indolepyruvate + L-Alanine (R10180, EC 2.6.1.99). Catalysed by L-tryptophan---pyruvate aminotransferase: 104701697, 104712605, 104720137, TAR2 (104722517), 104730979, 104743484, 104750895, 104759380, 104778836.
- 2-Oxoadipate => Glutaryl-CoA. 2-Oxoadipate + CoA + NAD+ <=> Glutaryl-CoA + CO2 + NADH + H+ (R01933, EC 1.2.1.-). Catalysed by dihydrolipoyl dehydrogenase: 104718761, 104732009, 104742309, 104746038, 104746068, MTLPD1 (104759820), 104765540, 104765571, 104777716, 104781785, 104782055; 2-oxoglutarate dehydrogenase E2 component (dihydrolipoamide succinyltransferase): 104717542, 104722241, 104726040, 104730699, 104731352, 104761529.
- Crotonoyl-CoA => (S)-3-Hydroxybutanoyl-CoA. (S)-3-Hydroxybutanoyl-CoA <=> Crotonoyl-CoA + H2O (R03026, EC 4.2.1.17). Catalysed by enoyl-CoA hydratase: 104718754, 104723503, 104732002.
- Acetoacetyl-CoA => Acetyl-CoA. 2 Acetyl-CoA <=> CoA + Acetoacetyl-CoA (R00238, EC 2.3.1.9). Catalysed by acetyl-CoA C-acetyltransferase: 104725305, 104728486, 104760119, 104760804, 104772059, 109124542, 109124786.
- 5-Hydroxykynurenine => 5-Hydroxykynurenamine. 5-Hydroxykynurenamine + CO2 <=> 5-Hydroxykynurenine (R04909, EC 4.1.1.28). Catalysed by aromatic-L-amino-acid/L-tryptophan decarboxylase: 104701856, 104710884, 104747835, 104747838, 104750587, 104766799, 104766803.
- 5-Hydroxyindoleacetaldehyde => 5-Hydroxyindoleacetate. 5-Hydroxyindoleacetaldehyde + NAD+ + H2O <=> 5-Hydroxyindoleacetate + H+ + NADH (R04903, EC 1.2.1.3). Catalysed by aldehyde dehydrogenase (NAD+): 104711276, 104716502, 104716719, 104721144, 104721379, 104721380, 104729556, 104729807, 104741078, 104742162, 104756741, 104756743, 104757945, 104776500, 104777561, 104780612, 104791009; aldehyde dehydrogenase family 7 member A1: 104742930, 104758760, 104778346.

The pathway described above: Tryptophan metabolism - Camelina sativa (false flax)
KEGG pathway csat00380
Class: Metabolism > Amino acid metabolism
